Organism: Rugamonas rubra. Proteins placed by automatic annotation (unreviewed entries).

Sub-pathway: L-glutamate and succinate from L-arginine
Step 2 of 5: N-succinylarginine dihydrolase (EC 3.5.3.23). Genes: astB (SAMN02982985_03635, A0A1I4PV12)
  N(2)-succinyl-L-arginine + 2 H2O + 2 H(+) = N(2)-succinyl-L-ornithine + 2 NH4(+) + CO2 [RHEA:19533]
Step 4 of 5: succinylglutamate-semialdehyde dehydrogenase (EC 1.2.1.71). Genes: astD (SAMN02982985_03636, A0A1I4PV80)
  N-succinyl-L-glutamate 5-semialdehyde + NAD(+) + H2O = N-succinyl-L-glutamate + NADH + 2 H(+) [RHEA:10812]
Step 5 of 5: succinylglutamate desuccinylase (EC 3.5.1.96). Genes: astE (SAMN02982985_03633, A0A1I4PVQ8)
  N-succinyl-L-glutamate + H2O = L-glutamate + succinate [RHEA:15169]

Pathway: L-arginine degradation via AST pathway (amino-acid degradation) in Rugamonas rubra.
